# Peptidoglycan biosynthesis - Salinimonas marina
KEGG pathway smaa00550
Organism: Salinimonas marina (Prokaryotes > Bacteria > other Gammaproteobacteria > Salinimonas)
Projected from a reference pathway through KEGG orthologs, so not all of it need apply to this organism.
Only part of this genome's gene assignments is listed here.
Class: Metabolism > Glycan biosynthesis and metabolism

[Reactions]
- UDP-N-acetyl-alpha-D-glucosamine => UDP-N-acetyl-3-(1-carboxyvinyl)-D-glucosamine. Phosphoenolpyruvate + UDP-N-acetyl-alpha-D-glucosamine <=> UDP-N-acetyl-3-(1-carboxyvinyl)-D-glucosamine + Orthophosphate (R00660, EC 2.5.1.7). Catalysed by UDP-N-acetylglucosamine 1-carboxyvinyltransferase: murA (IT774_13680).
- UDP-N-acetyl-3-(1-carboxyvinyl)-D-glucosamine => UDP-N-acetylmuramate. UDP-N-acetylmuramate + NAD+ <=> UDP-N-acetyl-3-(1-carboxyvinyl)-D-glucosamine + NADH + H+ (R03191, EC 1.3.1.98). Catalysed by UDP-N-acetylmuramate dehydrogenase: murB (IT774_01945).
- UDP-N-acetylmuramate => UDP-N-acetylmuramoyl-L-alanine. ATP + UDP-N-acetylmuramate + L-Alanine <=> ADP + Orthophosphate + UDP-N-acetylmuramoyl-L-alanine (R03193, EC 6.3.2.8). Catalysed by UDP-N-acetylmuramate--alanine ligase: murC (IT774_03555).
- UDP-N-acetylmuramoyl-L-alanine => UDP-N-acetylmuramoyl-L-alanyl-D-glutamate. ATP + UDP-N-acetylmuramoyl-L-alanine + D-Glutamate <=> ADP + Orthophosphate + UDP-N-acetylmuramoyl-L-alanyl-D-glutamate (R02783, EC 6.3.2.9). Catalysed by UDP-N-acetylmuramoylalanine--D-glutamate ligase: murD (IT774_03540).
- UDP-N-acetylmuramoyl-L-alanyl-gamma-D-glutamyl-L-lysine + D-Alanyl-D-alanine => UDPMurNAc(oyl-L-Ala-D-gamma-Glu-L-Lys-D-Ala-D-Ala). ATP + UDP-N-acetylmuramoyl-L-alanyl-gamma-D-glutamyl-L-lysine + D-Alanyl-D-alanine <=> ADP + Orthophosphate + UDPMurNAc(oyl-L-Ala-D-gamma-Glu-L-Lys-D-Ala-D-Ala) (R04573, EC 6.3.2.10). Catalysed by UDP-N-acetylmuramoyl-tripeptide--D-alanyl-D-alanine ligase: murF (IT774_03530).
- UDPMurNAc(oyl-L-Ala-D-gamma-Glu-L-Lys-D-Ala-D-Ala) + di-trans,poly-cis-Undecaprenyl phosphate => MurAc(oyl-L-Ala-D-gamma-Glu-L-Lys-D-Ala-D-Ala)-diphospho-undecaprenol. UDPMurNAc(oyl-L-Ala-D-gamma-Glu-L-Lys-D-Ala-D-Ala) + di-trans,poly-cis-Undecaprenyl phosphate <=> UMP + MurAc(oyl-L-Ala-D-gamma-Glu-L-Lys-D-Ala-D-Ala)-diphospho-undecaprenol (R05629, EC 2.7.8.13). Catalysed by phospho-N-acetylmuramoyl-pentapeptide-transferase: mraY (IT774_03535).
- MurAc(oyl-L-Ala-D-gamma-Glu-L-Lys-D-Ala-D-Ala)-diphospho-undecaprenol => Undecaprenyl-diphospho-N-acetylmuramoyl-(N-acetylglucosamine)-L-alanyl-gamma-D-glutamyl-L-lysyl-D-alanyl-D-alanine. MurAc(oyl-L-Ala-D-gamma-Glu-L-Lys-D-Ala-D-Ala)-diphospho-undecaprenol + UDP-N-acetyl-alpha-D-glucosamine <=> Undecaprenyl-diphospho-N-acetylmuramoyl-(N-acetylglucosamine)-L-alanyl-gamma-D-glutamyl-L-lysyl-D-alanyl-D-alanine + UDP (R05662, EC 2.4.1.227). Catalysed by UDP-N-acetylglucosamine--N-acetylmuramyl-(pentapeptide) pyrophosphoryl-undecaprenol N-acetylglucosamine transferase: murG (IT774_03550).
- UDP-N-acetylmuramoyl-L-alanyl-D-glutamate => UDP-N-acetylmuramoyl-L-alanyl-gamma-D-glutamyl-meso-2,6-diaminopimelate. ATP + UDP-N-acetylmuramoyl-L-alanyl-D-glutamate + meso-2,6-Diaminoheptanedioate <=> ADP + Orthophosphate + UDP-N-acetylmuramoyl-L-alanyl-gamma-D-glutamyl-meso-2,6-diaminopimelate (R02788, EC 6.3.2.13). Catalysed by UDP-N-acetylmuramoyl-L-alanyl-D-glutamate--2,6-diaminopimelate ligase: IT774_03525.
- UDP-N-acetylmuramoyl-L-alanyl-gamma-D-glutamyl-meso-2,6-diaminopimelate + D-Alanyl-D-alanine => UDP-N-acetylmuramoyl-L-alanyl-D-glutamyl-6-carboxy-L-lysyl-D-alanyl-D-alanine. ATP + UDP-N-acetylmuramoyl-L-alanyl-gamma-D-glutamyl-meso-2,6-diaminopimelate + D-Alanyl-D-alanine <=> ADP + Orthophosphate + UDP-N-acetylmuramoyl-L-alanyl-D-glutamyl-6-carboxy-L-lysyl-D-alanyl-D-alanine (R04617, EC 6.3.2.10). Catalysed by UDP-N-acetylmuramoyl-tripeptide--D-alanyl-D-alanine ligase: murF.
- UDP-N-acetylmuramoyl-L-alanyl-D-glutamyl-6-carboxy-L-lysyl-D-alanyl-D-alanine + di-trans,poly-cis-Undecaprenyl phosphate => Undecaprenyl-diphospho-N-acetylmuramoyl-L-alanyl-D-glutamyl-meso-2,6-diaminopimeloyl-D-alanyl-D-alanine. UDP-N-acetylmuramoyl-L-alanyl-D-glutamyl-6-carboxy-L-lysyl-D-alanyl-D-alanine + di-trans,poly-cis-Undecaprenyl phosphate <=> UMP + Undecaprenyl-diphospho-N-acetylmuramoyl-L-alanyl-D-glutamyl-meso-2,6-diaminopimeloyl-D-alanyl-D-alanine (R05630, EC 2.7.8.13). Catalysed by phospho-N-acetylmuramoyl-pentapeptide-transferase: mraY.
- Undecaprenyl-diphospho-N-acetylmuramoyl-L-alanyl-D-glutamyl-meso-2,6-diaminopimeloyl-D-alanyl-D-alanine => Undecaprenyl-diphospho-N-acetylmuramoyl-(N-acetylglucosamine)-L-alanyl-D-glutamyl-meso-2,6-diaminopimeloyl-D-alanyl-D-alanine. Undecaprenyl-diphospho-N-acetylmuramoyl-L-alanyl-D-glutamyl-meso-2,6-diaminopimeloyl-D-alanyl-D-alanine + UDP-N-acetyl-alpha-D-glucosamine <=> Undecaprenyl-diphospho-N-acetylmuramoyl-(N-acetylglucosamine)-L-alanyl-D-glutamyl-meso-2,6-diaminopimeloyl-D-alanyl-D-alanine + UDP (R05032, EC 2.4.1.227). Catalysed by UDP-N-acetylglucosamine--N-acetylmuramyl-(pentapeptide) pyrophosphoryl-undecaprenol N-acetylglucosamine transferase: murG.
- UDP-N-acetyl-3-(1-carboxyvinyl)-D-glucosamine => UDP-N-acetylmuramate. UDP-N-acetylmuramate + NADP+ <=> UDP-N-acetyl-3-(1-carboxyvinyl)-D-glucosamine + NADPH + H+ (R03192, EC 1.3.1.98). Catalysed by UDP-N-acetylmuramate dehydrogenase: murB.
- D-Alanine <=> D-Alanyl-D-alanine. ATP + 2 D-Alanine <=> ADP + Orthophosphate + D-Alanyl-D-alanine (R01150, EC 6.3.2.4). Catalysed by D-alanine-D-alanine ligase: IT774_03560.
- trans,trans-Farnesyl diphosphate => di-trans,poly-cis-Undecaprenyl diphosphate. trans,trans-Farnesyl diphosphate + 8 Isopentenyl diphosphate <=> di-trans,poly-cis-Undecaprenyl diphosphate + 8 Diphosphate (R06447, EC 2.5.1.31). Catalysed by undecaprenyl diphosphate synthase: uppS (IT774_12720).
- di-trans,poly-cis-Undecaprenyl diphosphate => di-trans,poly-cis-Undecaprenyl phosphate. di-trans,poly-cis-Undecaprenyl diphosphate + H2O <=> di-trans,poly-cis-Undecaprenyl phosphate + Orthophosphate (R05627, EC 3.6.1.27). Catalysed by undecaprenyl-diphosphatase: IT774_14060.

[Other genes on the map]
- ftsW (IT774_03545): cell division protein FtsW [K03588; EC 2.4.99.28]
- mrcB (IT774_15395): penicillin-binding protein 1B [K05365; EC 2.4.99.28, 3.4.16.4]
- IT774_15165: penicillin-binding protein 1A [K05366; EC 2.4.99.28, 3.4.16.4]
- mrdA (IT774_08970): penicillin-binding protein 2 [K05515; EC 3.4.16.4]
- rodA (IT774_08975): rod shape-determining protein RodA [K05837; EC 2.4.99.28]
- IT774_08985: D-alanyl-D-alanine carboxypeptidase [K07258; EC 3.4.16.4]
